Organism: Sequoiadendron giganteum
Source: MapMan bin assignment (PLAZA 5.0)

Genes assigned to this bin (2):
- SEGI_18855
- SEGI_13186

MapMan bin: RNA processing > RNA 3'-end processing > mRNA polyadenylation > poly(A) RNA polymerase activity > poly(A) RNA polymerase regulatory protein
Identifier: 16.3.1.1.2
Parent bin: RNA processing > RNA 3'-end processing > mRNA polyadenylation > poly(A) RNA polymerase activity
